Hexose metabolism in Streptomyces lasalocidi

Class: Carbohydrate metabolism. Proteins placed by automatic annotation (unreviewed entries).

Member: aldose 1-epimerase (EC 5.1.3.3). Genes: E4U91_10985 (A0A4U5WFF6), E4U91_11065 (A0A4V6AY80)
  alpha-D-glucose = beta-D-glucose [RHEA:10264]
